Graft-versus-host disease - Monodelphis domestica (gray short-tailed opossum)
KEGG pathway mdo05332
Organism: Monodelphis domestica (gray short-tailed opossum) (Eukaryotes > Animals > Mammals > Didelphimorphia)
Genes are placed on KEGG's reference pathway by orthology. The organism may not use every step.
Class: Human Diseases > Immune disease

## Interactions and regulation (reference wiring, genes placed by orthology)
Key: -> activation, -| inhibition, => induced expression, =| repressed expression, --- binding, -+- dissociation, ..> indirect effect, -/- lost interaction, ... state change.
MHC-I group (MHC-I, Mhc-1, MODO-UM, MODO-UE, MODO-UJ, MODO-UI, Modo-UA, MODO-UK, MHC-1, MODO-UG, MODO-UB, MODO-UC, Modo-UT5, Modo-UT6, 103093835 [MHC1], Modo-UT9, Modo-UT10, 103094634 [MHC1], 103095253 [MHC1], Modo-UT15, 103103471 [MHC1], 103106169 [MHC1], Modo-UT3, 107651120 [MHC1], 107651418 [MHC1]) -> TRB/100617727 [TRBV]
CD80/CD86 -> CD28
100024589 [MHC2] group (100024589 [MHC2], 100025909 [MHC2], 100025932 [MHC2], 100025990 [MHC2], 100026007 [MHC2], 100026088 [MHC2], 100026112 [MHC2], 100026254 [MHC2], 100026367 [MHC2], 100026558 [MHC2], 100026858 [MHC2], 100026891 [MHC2], 107651119 [MHC2], MODO-DAB1) -> TRB/100617727 [TRBV]

## Genes
GZMB (100015759): granzyme B(G,H) [K01353; EC 3.4.21.79]
TNF (100023069): tumor necrosis factor [K03156]
IL1A (103105940): interleukin 1 alpha [K04383]
IL1B (100026024): interleukin 1 beta [K04519]
IL6 (103104339): interleukin 6 [K05405]
CD80 (103097997): CD80 molecule [K05412]
CD86 (100018203): CD86 molecule [K05413]
IL2 (100619184): interleukin 2 [K05429]
CD28 (100017932): CD28 molecule [K06470]
MHC-I (100009719): BOLA class I histocompatibility antigen, alpha chain BL3-7 [K06751]
Mhc-1 (100024719): BOLA class I histocompatibility antigen, alpha chain BL3-7-like [K06751]
MODO-UM (100026156): MHC class I antigen [K06751]
MODO-UE (100026178): MHC class I antigen [K06751]
MODO-UJ (100026665): MHC class I antigen [K06751]
MODO-UI (100026781): MHC class I antigen [K06751]
Modo-UA (100026802): patr class I histocompatibility antigen, A-5 alpha chain [K06751]
MODO-UK (100026822): HLA class I histocompatibility antigen, A-69 alpha chain-like [K06751]
Modo-UT5 (103092123): class I histocompatibility antigen, F10 alpha chain-like [K06751]
Modo-UT6 (103092429): zinc-alpha-2-glycoprotein-like [K06751]
103093835: class I histocompatibility antigen, Gogo-OKO alpha chain-like [K06751]
Modo-UT9 (103093918): zinc-alpha-2-glycoprotein-like [K06751]
Modo-UT10 (103094094): zinc-alpha-2-glycoprotein-like [K06751]
103094634: major histocompatibility complex class I-related gene protein-like [K06751]
103095253: zinc-alpha-2-glycoprotein-like [K06751]
Modo-UT15 (103096009): zinc-alpha-2-glycoprotein-like [K06751]
103103471: BOLA class I histocompatibility antigen, alpha chain BL3-7-like [K06751]
103106169: uncharacterized LOC103106169 [K06751]
Modo-UT3 (103106351): H-2 class I histocompatibility antigen, alpha chain-like [K06751]
107651120: RT1 class I histocompatibility antigen, AA alpha chain-like [K06751]
107651418: mamu class I histocompatibility antigen, alpha chain F-like [K06751]
MHC-1 (751097): major histocompatibility complex class I [K06751]
MODO-UG (780946): MHC class I antigen [K06751]
MODO-UB (790902): MHC class I antigen [K06751]
MODO-UC (790903): MHC class I antigen [K06751]
100024589: rano class II histocompatibility antigen, A beta chain-like [K06752]
100025909: H-2 class II histocompatibility antigen, E-S beta chain-like [K06752]
100025932: RLA class II histocompatibility antigen, DP alpha-1 chain-like [K06752]
100025990: mamu class II histocompatibility antigen, DR alpha chain-like [K06752]
100026007: H-2 class II histocompatibility antigen, A-R alpha chain-like [K06752]
100026088: DLA class II histocompatibility antigen, DR-1 beta chain-like [K06752]
100026112: H-2 class II histocompatibility antigen, A-U alpha chain-like [K06752]
100026254: H-2 class II histocompatibility antigen, A-R alpha chain-like [K06752]
100026367: H-2 class II histocompatibility antigen, A-R alpha chain-like [K06752]
100026558: H-2 class II histocompatibility antigen, A-R alpha chain-like [K06752]
100026858: HLA class II histocompatibility antigen, DM beta chain [K06752]
100026891: HLA class II histocompatibility antigen, DM alpha chain [K06752]
107651119: boLa class II histocompatibility antigen, DQB*0101 beta chain-like [K06752]
MODO-DAB1 (554228): MHC class II beta chain [K06752]
PRF1 (100023604): perforin 1 [K07818]
TRB (100010040): T-cell receptor beta-2 chain [K10785]
100617727: T-cell receptor beta-2 chain [K10785]
